AGORA2 Vallitalea guaymasensis L81: Tryptophan metabolism
Organism: Vallitalea guaymasensis L81
10 reactions and 12 genes.

1. Acetyl Coenzyme A C-Acetyltransferase (ACACT1r), EC 2.3.1.9
   2 Acetyl-CoA <-> Acetoacetyl-CoA + Coenzyme A  (cytosol)
   Genes: (VguL81_RS04985 or VguL81_RS24025) or (VguL81_RS24025 or VguL81_RS04985)
   Rhea 21039; KEGG R00238; MetaNetX MNXR95194

2. anthranilate synthase (ANS), EC 4.1.3.27
   chorismate + L-glutamine -> anthranilate + L-glutamate + proton + Pyruvate  (cytosol)
   Genes: VguL81_RS24225 and VguL81_RS24230
   MetaNetX MNXR32743

3. anthranilate phosphoribosyltransferase (ANPRT), EC 2.4.2.18
   anthranilate + 5-Phospho-alpha-D-ribose 1-diphosphate -> Diphosphate + N-(5-Phospho-D-ribosyl)anthranilate  (cytosol)
   Genes: VguL81_RS24220
   MetaNetX MNXR68365

4. phosphoribosylanthranilate isomerase (PRAI), EC 5.3.1.24
   N-(5-Phospho-D-ribosyl)anthranilate <-> 1-(2-Carboxyphenylamino)-1-deoxy-D-ribulose 5-phosphate  (cytosol)
   Genes: VguL81_RS24210
   MetaNetX MNXR4422

5. indole-3-glycerol-phosphate synthase (IGPS), EC 4.1.1.48
   1-(2-Carboxyphenylamino)-1-deoxy-D-ribulose 5-phosphate + proton -> C-(3-Indolyl)-glycerol 3-phosphate + Carbon dioxide + Water  (cytosol)
   Genes: VguL81_RS24215
   MetaNetX MNXR3091

6. tryptophan synthase (indoleglycerol phosphate) (TRPS1), EC 4.2.1.20
   C-(3-Indolyl)-glycerol 3-phosphate + L-serine -> Glyceraldehyde 3-phosphate + Water + L-tryptophan  (cytosol)
   Genes: (VguL81_RS17865 or VguL81_RS24205) and (VguL81_RS10075 or VguL81_RS24200)
   MetaNetX MNXR7565

7. (1S,2R)-1-C-(indol-3-yl)glycerol 3-phosphate (TRPS3r), EC 4.2.1.20
   C-(3-Indolyl)-glycerol 3-phosphate <-> Glyceraldehyde 3-phosphate + Indole  (cytosol)
   Genes: (VguL81_RS24205 or VguL81_RS17865) and (VguL81_RS10075 or VguL81_RS24200)
   MetaNetX MNXR9546

8. tryptophan synthase (indole) (TRPS2), EC 4.2.1.122, 4.2.1.20
   Indole + L-serine -> Water + L-tryptophan  (cytosol)
   Genes: (VguL81_RS17865 or VguL81_RS24205) and (VguL81_RS10075 or VguL81_RS24200)

9. Tryptophanase (L-tryptophan) irreversible (TRPAS2i)
   Water + L-tryptophan -> Indole + Ammonium + Pyruvate  (cytosol)
   Genes: VguL81_RS08615

10. anthranilate synthase 2 (ANS2), EC 4.1.3.27
   chorismate + Ammonium -> anthranilate + Water + proton + Pyruvate  (cytosol)
   Genes: VguL81_RS24225 and VguL81_RS24230
   MetaNetX MNXR81688

Genes: VguL81_RS04985, VguL81_RS24025, VguL81_RS24220, VguL81_RS24225, VguL81_RS24230, VguL81_RS24215, VguL81_RS24210, VguL81_RS08615, VguL81_RS17865, VguL81_RS24205, VguL81_RS10075, VguL81_RS24200